Cell cycle organisation > cytokinesis > phragmoplast disassembly > NACK-PQR signalling pathway > MAPK-kinase (NQK/ANQ)
Amborella trichopoda, MapMan bin assignment (PLAZA 5.0)

Identifier: 13.4.4.1.3
Parent bin: Cell cycle organisation > cytokinesis > phragmoplast disassembly > NACK-PQR signalling pathway

Genes assigned to this bin (2):
- ATR0705G150
- ATR0051G020
